# Protein homeostasis > ubiquitin-proteasome system > ubiquitin-fold protein conjugation > ubiquitin conjugation (ubiquitylation) > ubiquitin-ligase E3 activities > U-Box E3 ligase activities

Organism: Saccharum spontaneum
Source: MapMan bin assignment (PLAZA 5.0)

Protein homeostasis > ubiquitin-proteasome system > ubiquitin-fold protein conjugation > ubiquitin conjugation (ubiquitylation) > ubiquitin-ligase E3 activities > U-Box E3 ligase activities > group-II ligase (70):
Sspon.01G0038930-1B Sspon.01G0038930-1P Sspon.01G0038930-2C Sspon.02G0008340-1A Sspon.02G0008340-2D Sspon.02G0015320-1A Sspon.02G0015320-2C Sspon.02G0015320-3D Sspon.02G0038600-1B Sspon.02G0044690-1B Sspon.02G0044690-1P Sspon.02G0044690-1T Sspon.02G0044690-2C Sspon.02G0044690-2P Sspon.02G0044690-3D Sspon.02G0049910-1C Sspon.02G0049910-2D Sspon.03G0001840-1A Sspon.03G0001840-2D Sspon.03G0026710-1B Sspon.03G0026710-2C Sspon.03G0026710-3D Sspon.03G0038840-1C Sspon.03G0038840-2D Sspon.04G0005310-2B
Sspon.04G0005310-3D Sspon.04G0012230-1A Sspon.04G0012230-2B Sspon.04G0012230-3C Sspon.04G0022640-1B Sspon.04G0022640-2D Sspon.04G0022730-1B Sspon.04G0022730-2D Sspon.04G0023200-1B Sspon.04G0023200-1P Sspon.04G0023200-2D Sspon.04G0023200-2P Sspon.04G0027270-1B Sspon.04G0027270-1P Sspon.04G0027270-2C Sspon.05G0008210-1A Sspon.05G0008210-2B Sspon.05G0008210-3C Sspon.06G0006400-1A Sspon.06G0006400-2C Sspon.06G0006400-3D Sspon.06G0013100-1P Sspon.06G0013100-2C Sspon.06G0013100-3D Sspon.06G0013740-1A
Sspon.06G0013740-2B Sspon.07G0005740-1A Sspon.07G0005740-1P Sspon.07G0005740-2B Sspon.07G0005740-4D Sspon.07G0037600-1D Sspon.08G0008730-1A Sspon.08G0008730-1T Sspon.08G0008730-2C Sspon.08G0008730-3D Sspon.08G0012990-1A Sspon.08G0012990-1P Sspon.08G0012990-2B Sspon.08G0012990-3D Sspon.08G0021360-1B Sspon.08G0021360-1P Sspon.08G0021360-2C Sspon.08G0021360-3D Sspon.08G0027290-1C Sspon.08G0027290-2D

Protein homeostasis > ubiquitin-proteasome system > ubiquitin-fold protein conjugation > ubiquitin conjugation (ubiquitylation) > ubiquitin-ligase E3 activities > U-Box E3 ligase activities > group-III ligase (27):
Sspon.01G0037000-1B Sspon.01G0037000-1P Sspon.01G0037000-2C Sspon.01G0037000-3D Sspon.02G0045330-1B Sspon.04G0005930-1A Sspon.04G0005930-2B Sspon.04G0005930-3C Sspon.04G0005930-4D Sspon.04G0010660-1A Sspon.04G0010660-1P Sspon.04G0010660-2B Sspon.04G0010660-2P Sspon.04G0010660-3C Sspon.04G0010660-3P Sspon.04G0022590-1B Sspon.04G0022590-2C Sspon.04G0025540-1B Sspon.04G0025540-2C Sspon.04G0025540-3D Sspon.04G0025610-1B Sspon.05G0004390-1A Sspon.05G0004390-1P Sspon.05G0004390-2B Sspon.07G0018880-1A
Sspon.07G0018880-2B Sspon.07G0018880-3C

Protein homeostasis > ubiquitin-proteasome system > ubiquitin-fold protein conjugation > ubiquitin conjugation (ubiquitylation) > ubiquitin-ligase E3 activities > U-Box E3 ligase activities > bifunctional co-chaperone and E3 ubiquitin ligase (CHIP) (6):
- Sspon.07G0016310-2B
- Sspon.06G0024560-1B
- Sspon.06G0024560-3D
- Sspon.07G0016310-1A
- Sspon.06G0024560-2C
- Sspon.07G0016310-3D

Identifier: 19.2.2.1.4.2
Parent bin: Protein homeostasis > ubiquitin-proteasome system > ubiquitin-fold protein conjugation > ubiquitin conjugation (ubiquitylation) > ubiquitin-ligase E3 activities
Child terms with annotated genes: Protein homeostasis > ubiquitin-proteasome system > ubiquitin-fold protein conjugation > ubiquitin conjugation (ubiquitylation) > ubiquitin-ligase E3 activities > U-Box E3 ligase activities > group-II ligase (70); Protein homeostasis > ubiquitin-proteasome system > ubiquitin-fold protein conjugation > ubiquitin conjugation (ubiquitylation) > ubiquitin-ligase E3 activities > U-Box E3 ligase activities > group-III ligase (27); Protein homeostasis > ubiquitin-proteasome system > ubiquitin-fold protein conjugation > ubiquitin conjugation (ubiquitylation) > ubiquitin-ligase E3 activities > U-Box E3 ligase activities > bifunctional co-chaperone and E3 ubiquitin ligase (CHIP) (6)
